NAD(+) biosynthesis in Streptomyces pluripotens

Class: Cofactor biosynthesis. Proteins placed by automatic annotation (unreviewed entries).

Sub-pathway: iminoaspartate from L-aspartate (oxidase route)
Step 1 of 1: L-aspartate oxidase (EC 1.4.3.16). Genes: LK07_14800 (A0A221NYL3)
  L-aspartate + O2 = iminosuccinate + H2O2 [RHEA:25876]

Sub-pathway: nicotinate D-ribonucleotide from nicotinate
Step 1 of 1: nicotinate phosphoribosyltransferase (EC 6.3.4.21). Genes: LK07_01340 (A0A221NSE1), LK07_12345 (A0A221NXZ4)
  5-phospho-alpha-D-ribose 1-diphosphate + nicotinate + ATP + H2O = nicotinate beta-D-ribonucleotide + ADP + phosphate + diphosphate [RHEA:36163]

Sub-pathway: quinolinate from L-kynurenine
Step 2 of 3: kynureninase (EC 3.7.1.3). Genes: kynU (LK07_15690, A0A221NZ39)
  L-kynurenine + H2O = anthranilate + L-alanine + H(+) [RHEA:16813]
  3-hydroxy-L-kynurenine + H2O = 3-hydroxyanthranilate + L-alanine + H(+) [RHEA:25143]
Step 2 of 3: kynureninase (EC 3.7.1.3). Genes: kynU (LK07_32510, A0A221P6R1)
  3-hydroxy-L-kynurenine + H2O = 3-hydroxyanthranilate + L-alanine + H(+) [RHEA:25143]
  L-kynurenine + H2O = anthranilate + L-alanine + H(+) [RHEA:16813]

Sub-pathway: quinolinate from iminoaspartate
Step 1 of 1: quinolinate synthase (EC 2.5.1.72). Genes: nadA (LK07_08785, A0A221NX55)
  iminosuccinate + dihydroxyacetone phosphate = quinolinate + phosphate + 2 H2O + H(+) [RHEA:25888]

Sub-pathway: nicotinate D-ribonucleotide from quinolinate
Step 1 of 1: nicotinate-nucleotide diphosphorylase (carboxylating) (EC 2.4.2.19). Genes: LK07_14795 (A0A221NZ56)
  nicotinate beta-D-ribonucleotide + CO2 + diphosphate = quinolinate + 5-phospho-alpha-D-ribose 1-diphosphate + 2 H(+) [RHEA:12733]

Sub-pathway: deamido-NAD(+) from nicotinate D-ribonucleotide
Step 1 of 1: nicotinate-nucleotide adenylyltransferase (EC 2.7.7.18). Genes: nadD (LK07_10715, A0A221P7P6)
  nicotinate beta-D-ribonucleotide + ATP + H(+) = deamido-NAD(+) + diphosphate [RHEA:22860]

Sub-pathway: NAD(+) from deamido-NAD(+) (L-Gln route)
Step 1 of 1: NAD(+) synthase (glutamine-hydrolyzing) (EC 6.3.5.1). Genes: nadE (LK07_15540, A0A221NYV2)
  deamido-NAD(+) + L-glutamine + ATP + H2O = L-glutamate + AMP + diphosphate + NAD(+) + H(+) [RHEA:24384]
